Pathway: Histidine metabolism - Breznakiella homolactica
KEGG pathway bhc00340
Organism: Breznakiella homolactica (Prokaryotes > Bacteria > Spirochaetota > Breznakiella)
The steps and any description are KEGG's general ones. This genome's genes are matched to them by orthology.
Class: Metabolism > Amino acid metabolism

Histidine biosynthesis, PRPP => histidine (module M00026, partly present):
Step 1: 5-Phospho-alpha-D-ribose 1-diphosphate <=> 1-(5-Phospho-D-ribosyl)-ATP. 1-(5-Phospho-D-ribosyl)-ATP + Diphosphate <=> ATP + 5-Phospho-alpha-D-ribose 1-diphosphate (R01071, EC 2.4.2.17). Catalysed by ATP phosphoribosyltransferase: hisG (JFL75_06755).
Step 2: 1-(5-Phospho-D-ribosyl)-ATP => Phosphoribosyl-AMP. 1-(5-Phospho-D-ribosyl)-ATP + H2O <=> Phosphoribosyl-AMP + Diphosphate (R04035, EC 3.6.1.31). Catalysed by phosphoribosyl-AMP cyclohydrolase / phosphoribosyl-ATP pyrophosphohydrolase: hisE (JFL75_06775).
Step 3: Phosphoribosyl-AMP => 5-(5-Phospho-D-ribosylaminoformimino)-1-(5-phosphoribosyl)-imidazole-4-carboxamide. Phosphoribosyl-AMP + H2O <=> 5-(5-Phospho-D-ribosylaminoformimino)-1-(5-phosphoribosyl)-imidazole-4-carboxamide (R04037, EC 3.5.4.19). Catalysed by phosphoribosyl-AMP cyclohydrolase / phosphoribosyl-ATP pyrophosphohydrolase: hisE.
Step 4: 5-(5-Phospho-D-ribosylaminoformimino)-1-(5-phosphoribosyl)-imidazole-4-carboxamide => N-(5'-Phospho-D-1'-ribulosylformimino)-5-amino-1-(5''-phospho-D-ribosyl)-4-imidazolecarboxamide. Reaction R04640. No gene is listed for this step.
Step 5: N-(5'-Phospho-D-1'-ribulosylformimino)-5-amino-1-(5''-phospho-D-ribosyl)-4-imidazolecarboxamide => D-erythro-1-(Imidazol-4-yl)glycerol 3-phosphate. N-(5'-Phospho-D-1'-ribulosylformimino)-5-amino-1-(5''-phospho-D-ribosyl)-4-imidazolecarboxamide + L-Glutamine <=> D-erythro-1-(Imidazol-4-yl)glycerol 3-phosphate + 1-(5'-Phosphoribosyl)-5-amino-4-imidazolecarboxamide + L-Glutamate (R04558, EC 4.3.2.10). Catalysed by imidazole glycerol-phosphate synthase subunit HisF: hisF (JFL75_06770); imidazole glycerol-phosphate synthase subunit HisH: hisH (JFL75_06765).
Step 6: D-erythro-1-(Imidazol-4-yl)glycerol 3-phosphate => 3-(Imidazol-4-yl)-2-oxopropyl phosphate. D-erythro-1-(Imidazol-4-yl)glycerol 3-phosphate <=> 3-(Imidazol-4-yl)-2-oxopropyl phosphate + H2O (R03457, EC 4.2.1.19). Catalysed by imidazoleglycerol-phosphate dehydratase: hisB (JFL75_06760).
Step 7: 3-(Imidazol-4-yl)-2-oxopropyl phosphate <=> L-Histidinol phosphate. L-Histidinol phosphate + 2-Oxoglutarate <=> 3-(Imidazol-4-yl)-2-oxopropyl phosphate + L-Glutamate (R03243, EC 2.6.1.9). Catalysed by histidinol-phosphate aminotransferase: JFL75_06780.
Step 8: L-Histidinol phosphate => L-Histidinol. L-Histidinol phosphate + H2O <=> L-Histidinol + Orthophosphate (R03013, EC 3.1.3.15). Catalysed by histidinol-phosphatase (PHP family): JFL75_18745.
Step 9: L-Histidinol => L-Histidinal. L-Histidinol + NAD+ <=> L-Histidinal + NADH + H+ (R03012, EC 1.1.1.23). Catalysed by histidinol dehydrogenase: hisD (JFL75_06785).
Step 10: L-Histidinal => L-Histidine. L-Histidinal + H2O + NAD+ <=> L-Histidine + NADH + H+ (R01163, EC 1.1.1.23). Catalysed by histidinol dehydrogenase: hisD.

Further reactions:
* Urocanate => Dihydrourocanate. Dihydrourocanate + Acceptor <=> Urocanate + Reduced acceptor (R10330, EC 1.3.99.33). Catalysed by urocanate reductase: JFL75_00380.
